Alpha-ribazole biosynthesis in Clostridium argentinense CDC 2741

Class: Nucleoside biosynthesis. Proteins placed by automatic annotation (unreviewed entries).

Sub-pathway: alpha-ribazole from 5,6-dimethylbenzimidazole
Step 1 of 2: nicotinate-nucleotide--dimethylbenzimidazole phosphoribosyltransferase (EC 2.4.2.21). Genes: cobT (U732_1415, A0A0C1R8Q4)
  5,6-dimethylbenzimidazole + nicotinate beta-D-ribonucleotide = alpha-ribazole 5'-phosphate + nicotinate + H(+) [RHEA:11196]
